Nucleotide Salvage Pathway in Lampropedia hyalina DSM 16112
Subsystem of EMBL GEMs Lampropedia hyalina DSM 16112, a genome-scale metabolic model of Lampropedia hyalina DSM 16112. It holds 75 reactions and 41 genes.
The model file names no subsystems; reactions are grouped by the subsystem or pathway that their identifiers have in BiGG, VMH, KEGG or MetaCyc, so a group may be only a fragment of its pathway.

1. Adenylate kinase (ADK1), EC 2.7.4.3
   AMP + ATP ⇌ 2 ADP  (cytosol)
   Genes: WP_073354851.1

2. Adentylate kinase (GTP) (ADK3), EC 2.7.4.4
   AMP + GTP ⇌ ADP + GDP  (cytosol)
   Genes: WP_073354851.1

3. Ap4A synthetase (AP4AS), EC 2.7.7
   2 ATP + H+ → P1,P4-Bis(5'-adenosyl) tetraphosphate + Diphosphate  (cytosol)
   Genes: WP_073355622.1

4. Ap4A hydrolase (AP4AH), EC 3.6.1.41
   P1,P4-Bis(5'-adenosyl) tetraphosphate + H2O → 2 ADP + 2 H+  (cytosol)
   Genes: WP_073356327.1 or WP_073356500.1

5. ATP amine hydrolysis (spontaneous) (ATPHs), EC 3.5.4.18
   ATP + H+ + H2O → ITP + Ammonium  (cytosol)
   Genes: none (spontaneous)

6. Adentylate kinase (ITP) (ADK4)
   AMP + ITP ⇌ ADP + IDP  (cytosol)
   Genes: WP_073354851.1

7. Nucleoside-triphosphatase (ITP) (NTP10), EC 3.6.1.5
   H2O + ITP → H+ + IDP + Phosphate  (cytosol)
   Genes: WP_073356261.1

8. Nucleoside triphosphate pyrophosphorylase (itp) (NTPP9), EC 3.6.1.8
   H2O + ITP → H+ + IMP + Diphosphate  (cytosol)
   Genes: WP_073357169.1

9. 5'-nucleotidase (IMP) (NTD11), EC 3.1.3.5
   H2O + IMP → Inosine + Phosphate  (cytosol)
   Genes: WP_073356864.1

10. Insosine kinase (INSK), EC 2.7.1.73
   ATP + Inosine → ADP + H+ + IMP  (cytosol)

11. Deoxyadenylate kinase (DADK), EC 2.7.4.3
   ATP + DAMP ⇌ ADP + DADP  (cytosol)
   Genes: WP_073354851.1 or WP_073355511.1

12. Nucleoside-diphosphate kinase (ATP:dADP) (NDPK8), EC 2.7.4.6
   ATP + DADP ⇌ ADP + DATP  (cytosol)
   Genes: WP_073354851.1 or WP_073356045.1

13. DATP amine hydrolysis (spontaneous) (DATPHs)
   DATP + H+ + H2O → DITP + Ammonium  (cytosol)
   Genes: none (spontaneous)

14. Nucleoside triphosphate pyrophosphorylase (ditp) (NTPP10), EC 3.6.1.66
   DITP + H2O → DIMP + H+ + Diphosphate  (cytosol)
   Genes: WP_073357169.1

15. 5'-nucleotidase (dIMP) (NTD12)
   DIMP + H2O → Deoxyinosine + Phosphate  (cytosol)
   Genes: WP_073356864.1

16. Purine-nucleoside phosphorylase (Deoxyinosine) (PUNP6), EC 2.4.2.4
   Deoxyinosine + Phosphate ⇌ 2-Deoxy-D-ribose 1-phosphate + Hypoxanthine  (cytosol)

17. Deoxyuridine phosphorylase (DURIPP), EC 2.4.2.4
   Deoxyuridine + Phosphate ⇌ 2-Deoxy-D-ribose 1-phosphate + Uracil  (cytosol)

18. Purine-nucleoside phosphorylase (Deoxyguanosine) (PUNP4), EC 2.4.2.4
   Deoxyguanosine + Phosphate ⇌ 2-Deoxy-D-ribose 1-phosphate + Guanine  (cytosol)

19. Guanine deaminase (GUAD), EC 3.5.4.3
   Guanine + H+ + H2O → Ammonium + Xanthine  (cytosol)
   Genes: WP_073355878.1

20. Purine-nucleoside phosphorylase (Xanthosine) (PUNP7), EC 2.4.2.1
   Phosphate + Xanthosine ⇌ Alpha-D-Ribose 1-phosphate + Xanthine  (cytosol)

21. Xanthine dehydrogenase (XAND), EC 1.17.1.4
   H2O + NAD+ + Xanthine → H+ + NADH + Urate  (cytosol)
   Genes: WP_084522968.1

22. Xanthine phosphoribosyltransferase (XPPT), EC 2.4.2.8
   5-Phospho-alpha-D-ribose 1-diphosphate + Xanthine → Diphosphate + Xanthosine 5'-phosphate  (cytosol)
   Genes: WP_073353162.1

23. 5'-nucleotidase (XMP) (NTD10), EC 3.1.3.5
   H2O + Xanthosine 5'-phosphate → Phosphate + Xanthosine  (cytosol)
   Genes: WP_073356617.1 or WP_073356864.1

24. Guanine phosphoribosyltransferase (GUAPRT), EC 2.4.2.8
   Guanine + 5-Phospho-alpha-D-ribose 1-diphosphate → GMP + Diphosphate  (cytosol)
   Genes: WP_073353162.1

25. Guanylate kinase (GMP:ATP) (GK1), EC 2.7.4.8
   ATP + GMP ⇌ ADP + GDP  (cytosol)
   Genes: WP_073353398.1

26. 5'-nucleotidase (GMP) (NTD9), EC 3.1.3.5
   GMP + H2O → Guanosine + Phosphate  (cytosol)
   Genes: WP_073356617.1 or WP_073356864.1

27. Guanosine kinase (GSNK), EC 2.7.1.73
   ATP + Guanosine → ADP + GMP + H+  (cytosol)

28. Uracil phosphoribosyltransferase (UPPRT), EC 2.4.2.9
   5-Phospho-alpha-D-ribose 1-diphosphate + Uracil → Diphosphate + UMP  (cytosol)
   Genes: WP_073354293.1 or WP_073356003.1

29. 5'-nucleotidase (UMP) (NTD2), EC 3.1.3.5
   H2O + UMP → Phosphate + Uridine  (cytosol)
   Genes: WP_073356286.1 or WP_073356617.1 or WP_073356864.1

30. Uridine kinase (GTP:Uridine) (URIK2), EC 2.7.1.48
   GTP + Uridine → GDP + H+ + UMP  (cytosol)

31. UMP kinase (UMPK), EC 2.7.4.4
   ATP + UMP ⇌ ADP + UDP  (cytosol)
   Genes: WP_073353289.1

32. Hypoxanthine phosphoribosyltransferase (Hypoxanthine) (HXPRT), EC 2.4.2.8
   Hypoxanthine + 5-Phospho-alpha-D-ribose 1-diphosphate → IMP + Diphosphate  (cytosol)
   Genes: WP_073353162.1

33. Diguanylate cyclase (DGUNC)
   2 GTP → 2 Diphosphate + Cyclic diguanosine monophosphate  (cytosol)
   Genes: WP_073353203.1 or WP_073353633.1 or WP_073353636.1 or WP_073354298.1 or WP_073355409.1 or WP_073355833.1 or WP_084523143.1

34. GTP diphosphohydrolase (GTPH1), EC 3.6.1.5
   GTP + 2 H2O → GMP + 2 H+ + 2 Phosphate  (cytosol)
   Genes: WP_073356832.1

35. GTP amine hydrolysis (spontaneous) (GTPHs)
   GTP + H+ + H2O → Ammonium + XTP  (cytosol)
   Genes: none (spontaneous)

36. Nucleoside triphosphate pyrophosphorylase (xtp) (NTPP11), EC 3.6.1.66
   H2O + XTP → H+ + Diphosphate + Xanthosine 5'-phosphate  (cytosol)
   Genes: WP_073357169.1

37. Linear diguanylate phosphodiesterase (LDGUNPD)
   H2O + 5-Phosphoguanylyl(3->5)guanosine → 2 GMP + H+  (cytosol)

38. Nucleoside-diphosphate kinase (ATP:GDP) (NDPK1), EC 2.7.4.6
   ATP + GDP ⇌ ADP + GTP  (cytosol)
   Genes: WP_073354851.1 or WP_073356045.1

39. Nucleoside-diphosphate kinase (ATP:UDP) (NDPK2), EC 2.7.4.6
   ATP + UDP ⇌ ADP + UTP  (cytosol)
   Genes: WP_073354851.1 or WP_073356045.1

40. Nicotinate-nucleotide adenylyltransferase (NNATr), EC 2.7.7.18
   ATP + H+ + Nicotinate D-ribonucleotide ⇌ Deamino-NAD+ + Diphosphate  (cytosol)
   Genes: WP_073356909.1

41. 5'-nucleotidase (dCMP) (NTD3), EC 3.1.3.89
   DCMP + H2O → Deoxycytidine + Phosphate  (cytosol)
   Genes: WP_073356617.1 or WP_073356864.1

42. 5'-nucleotidase (CMP) (NTD4), EC 3.1.3.91
   CMP + H2O → Cytidine + Phosphate  (cytosol)
   Genes: WP_073356617.1 or WP_073356864.1

43. Cytidine kinase (GTP) (CYTDK2), EC 2.7.1.48
   Cytidine + GTP → CMP + GDP + H+  (cytosol)

44. 5'-nucleotidase (dAMP) (NTD6), EC 3.1.3.89
   DAMP + H2O → Deoxyadenosine + Phosphate  (cytosol)
   Genes: WP_073356617.1 or WP_073356864.1

45. 5'-nucleotidase (AMP) (NTD7), EC 3.1.3.5
   AMP + H2O → Adenosine + Phosphate  (cytosol)
   Genes: WP_073356617.1 or WP_073356864.1

46. Adenosine kinase (ADNK1), EC 2.7.1.74
   Adenosine + ATP → ADP + AMP + H+  (cytosol)
   Genes: WP_073354741.1 or WP_073354851.1

47. Nucleoside-triphosphatase (GTP) (NTP3), EC 3.6.5.6
   GTP + H2O → GDP + H+ + Phosphate  (cytosol)
   Genes: WP_073356261.1

48. Nucleoside triphosphate pyrophosphorylase (gtp) (NTPP2), EC 3.6.1.8
   GTP + H2O → GMP + H+ + Diphosphate  (cytosol)
   Genes: WP_073354646.1

49. Ribonucleoside-diphosphate reductase (ADP) (RNDR1), EC 1.17.4.1
   ADP + Reduced thioredoxin → DADP + H2O + Oxidized thioredoxin  (cytosol)
   Genes: WP_073354493.1 or WP_073356664.1 or (WP_073353180.1 and WP_073353182.1) or (WP_073353180.1 and WP_073353182.1 and WP_073354493.1) or (WP_073353180.1 and WP_073353182.1 and WP_073356664.1)

50. Ribonucleoside-diphosphate reductase (ADP) (glutaredoxin) (RNDR1b)
   ADP + Glutaredoxin (reduced) → DADP + Glutaredoxin (oxidized) + H2O  (cytosol)
   Genes: WP_073356009.1 and WP_073356399.1 and WP_084523108.1

51. Ribonucleoside-diphosphate reductase (GDP) (RNDR2), EC 1.17.4.1
   GDP + Reduced thioredoxin → DGDP + H2O + Oxidized thioredoxin  (cytosol)
   Genes: WP_073354493.1 or WP_073356664.1 or (WP_073353180.1 and WP_073353182.1) or (WP_073356399.1 and WP_084523108.1) or (WP_073353180.1 and WP_073353182.1 and WP_073354493.1) or (WP_073353180.1 and WP_073353182.1 and WP_073356664.1)

52. Deoxyguanylate kinase (dGMP:ATP) (DGK1), EC 2.7.4.8
   ATP + DGMP ⇌ ADP + DGDP  (cytosol)
   Genes: WP_073353398.1

53. Nucleoside-diphosphate kinase (ATP:dGDP) (NDPK5), EC 2.7.4.6
   ATP + DGDP ⇌ ADP + DGTP  (cytosol)
   Genes: WP_073354851.1 or WP_073356045.1

54. Nucleoside triphosphate pyrophosphorylase (dgtp) (NTPP1), EC 3.6.1.19
   DGTP + H2O → DGMP + H+ + Diphosphate  (cytosol)
   Genes: WP_073354646.1

55. 5'-nucleotidase (dGMP) (NTD8), EC 3.1.3.89
   DGMP + H2O → Deoxyguanosine + Phosphate  (cytosol)
   Genes: WP_073356617.1 or WP_073356864.1

56. Nucleoside triphosphate tripolyhydrolase (NTPTP1), EC 3.1.5.1
   DGTP + H2O → Deoxyguanosine + Inorganic triphosphate  (cytosol)
   Genes: WP_073355108.1

57. Ribonucleoside-diphosphate reductase (GDP) (glutaredoxin) (RNDR2b)
   GDP + Glutaredoxin (reduced) → DGDP + Glutaredoxin (oxidized) + H2O  (cytosol)
   Genes: WP_073356009.1 and WP_073356399.1 and WP_084523108.1

58. Ribonucleoside-diphosphate reductase (UDP) (RNDR4), EC 1.17.4.1
   Reduced thioredoxin + UDP → DUDP + H2O + Oxidized thioredoxin  (cytosol)
   Genes: WP_073354493.1 or WP_073356664.1 or (WP_073353180.1 and WP_073353182.1) or (WP_073353180.1 and WP_073353182.1 and WP_073354493.1) or (WP_073353180.1 and WP_073353182.1 and WP_073356664.1)

59. Nucleoside-diphosphate kinase (ATP:dUDP) (NDPK6), EC 2.7.4.6
   ATP + DUDP ⇌ ADP + DUTP  (cytosol)
   Genes: WP_073354851.1 or WP_073356045.1

60. DUTP diphosphatase (DUTPDP), EC 3.6.1.23
   DUTP + H2O → DUMP + H+ + Diphosphate  (cytosol)
   Genes: WP_073355635.1

61. 5'-nucleotidase (dUMP) (NTD1), EC 3.1.3.89
   DUMP + H2O → Deoxyuridine + Phosphate  (cytosol)
   Genes: WP_073356286.1 or WP_073356617.1 or WP_073356864.1

62. Deoxyuridine kinase (ATP:Deoxyuridine) (DURIK1), EC 2.7.1.21
   ATP + Deoxyuridine → ADP + DUMP + H+  (cytosol)

63. Thymidylate synthase (TMDS), EC 2.1.1.45
   DUMP + 5,10-Methylenetetrahydrofolate → 7,8-Dihydrofolate + DTMP  (cytosol)
   Genes: WP_073356202.1

64. DTMP kinase (DTMPK), EC 2.7.4.9
   ATP + DTMP ⇌ ADP + DTDP  (cytosol)
   Genes: WP_073356430.1

65. Nucleoside-diphosphate kinase (ATP:dTDP) (NDPK4), EC 2.7.4.6
   ATP + DTDP ⇌ ADP + DTTP  (cytosol)
   Genes: WP_073354851.1 or WP_073356045.1

66. 5'-nucleotidase (dTMP) (NTD5), EC 3.1.3.89
   DTMP + H2O → Phosphate + Thymidine  (cytosol)
   Genes: WP_073356286.1 or WP_073356617.1 or WP_073356864.1

67. Thymidine kinase (ATP:thymidine) (TMDK1), EC 2.7.1.21
   ATP + Thymidine → ADP + DTMP + H+  (cytosol)

68. Uridylate kinase (dUMP) (URIDK2r), EC 2.7.4.9
   ATP + DUMP ⇌ ADP + DUDP  (cytosol)
   Genes: WP_073353289.1 or WP_073356430.1

69. Ribonucleoside-diphosphate reductase (UDP) (glutaredoxin) (RNDR4b)
   Glutaredoxin (reduced) + UDP → DUDP + Glutaredoxin (oxidized) + H2O  (cytosol)
   Genes: WP_073356009.1 and WP_073356399.1 and WP_084523108.1

70. DCTP deaminase (DCTPD), EC 3.5.4.13
   DCTP + H+ + H2O → DUTP + Ammonium  (cytosol)
   Genes: WP_073356917.1

71. Nucleoside-diphosphate kinase (ATP:CDP) (NDPK3), EC 2.7.4.6
   ATP + CDP ⇌ ADP + CTP  (cytosol)
   Genes: WP_073354851.1 or WP_073356045.1

72. Nucleoside-triphosphatase (CTP) (NTP5), EC 3.6.1.5
   CTP + H2O → CDP + H+ + Phosphate  (cytosol)
   Genes: WP_073356261.1

73. Ribonucleoside-diphosphate reductase (CDP) (RNDR3), EC 1.17.4.1
   CDP + Reduced thioredoxin → DCDP + H2O + Oxidized thioredoxin  (cytosol)
   Genes: WP_073354493.1 or WP_073356664.1 or (WP_073353180.1 and WP_073353182.1) or (WP_073356399.1 and WP_084523108.1) or (WP_073353180.1 and WP_073353182.1 and WP_073354493.1) or (WP_073353180.1 and WP_073353182.1 and WP_073356664.1)

74. Nucleoside-diphosphate kinase (ATP:dCDP) (NDPK7), EC 2.7.4.6
   ATP + DCDP ⇌ ADP + DCTP  (cytosol)
   Genes: WP_073354851.1 or WP_073356045.1

75. Ribonucleoside-diphosphate reductase (CDP) (glutaredoxin) (RNDR3b)
   CDP + Glutaredoxin (reduced) → DCDP + Glutaredoxin (oxidized) + H2O  (cytosol)
   Genes: WP_073356009.1 and WP_073356399.1 and WP_084523108.1

Genes: WP_073354851.1, WP_073354741.1, WP_073356327.1, WP_073356500.1, WP_073355622.1, WP_073355511.1, WP_073356917.1, WP_073353398.1, WP_073353203.1, WP_073353633.1, WP_073353636.1, WP_073354298.1, WP_073355409.1, WP_073355833.1, WP_084523143.1, WP_073356430.1, WP_073355635.1, WP_073356832.1, WP_073355878.1, WP_073353162.1, WP_073356045.1, WP_073356909.1, WP_073356286.1, WP_073356617.1, WP_073356864.1, WP_073356261.1, WP_073354646.1, WP_073357169.1, WP_073355108.1, WP_073354493.1, WP_073356664.1, WP_073353180.1, WP_073353182.1, WP_073356009.1, WP_073356399.1, WP_084523108.1, WP_073356202.1, WP_073353289.1, WP_073354293.1, WP_073356003.1, WP_084522968.1